MapMan bin: Vesicle trafficking > post-Golgi trafficking > vesicle tethering > Golgin-mediated tethering > golgin (GC5/TMF)
Species: Schrenkiella parvula
Database: MapMan bin assignment (PLAZA 5.0)
Identifier: 22.3.4.10.6
Parent bin: Vesicle trafficking > post-Golgi trafficking > vesicle tethering > Golgin-mediated tethering

Genes assigned to this bin (1):
- Sp5g35930
